Coenzyme A biosynthesis in Thiocystis violascens DSM 198

Class: Cofactor biosynthesis. Proteins placed by automatic annotation (unreviewed entries).

Sub-pathway: CoA from (R)-pantothenate
Step 1 of 5: pantothenate kinase (EC 2.7.1.33). Genes: coaX (Thivi_0686, I3Y6X2)
  (R)-pantothenate + ATP = (R)-4'-phosphopantothenate + ADP + H(+) [RHEA:16373]
Step 3 of 5: phosphopantothenoylcysteine decarboxylase (EC 4.1.1.36); phosphopantothenate--cysteine ligase (CTP) (EC 6.3.2.5). Genes: coaBC (Thivi_2718, I3YCB8)
  N-[(R)-4-phosphopantothenoyl]-L-cysteine + H(+) = (R)-4'-phosphopantetheine + CO2 [RHEA:16793]
  (R)-4'-phosphopantothenate + L-cysteine + CTP = N-[(R)-4-phosphopantothenoyl]-L-cysteine + CMP + diphosphate + H(+) [RHEA:19397]
Step 4 of 5: pantetheine-phosphate adenylyltransferase (EC 2.7.7.3). Genes: coaD (Thivi_2995, I3YD16)
  (R)-4'-phosphopantetheine + ATP + H(+) = 3'-dephospho-CoA + diphosphate [RHEA:19801]
Step 5 of 5: dephospho-CoA kinase (EC 2.7.1.24). Genes: coaE (Thivi_0239, I3Y5P0)
  3'-dephospho-CoA + ATP = ADP + CoA + H(+) [RHEA:18245]
